Lipoprotein biosynthesis (diacylglyceryl transfer) in Micromonospora narathiwatensis

Class: Protein modification. Proteins placed by automatic annotation (unreviewed entries).

Member: phosphatidylglycerol--prolipoprotein diacylglyceryl transferase (EC 2.5.1.145). Genes: lgt (GA0070621_3064, A0A1A8ZVU0)
  L-cysteinyl-[prolipoprotein] + a 1,2-diacyl-sn-glycero-3-phospho-(1'-sn-glycerol) = an S-1,2-diacyl-sn-glyceryl-L-cysteinyl-[prolipoprotein] + sn-glycerol 1-phosphate + H(+) [RHEA:56712]
